MapMan bin: Polyamine metabolism > cadaverine biosynthesis > lysine decarboxylase
Species: Trochodendron aralioides
Database: MapMan bin assignment (PLAZA 5.0)
Identifier: 8.3.1
Parent bin: Polyamine metabolism > cadaverine biosynthesis

Genes assigned to this bin (2):
- TAR626G1477
- TAR626G1834
